23S rRNA modification in Amycolatopsis mediterranei S699

Genome GCF_000220945.1 (Actinomycetota); 2 of 12 orthologous groups present.

- RlmN, 23S rRNA A2503 and tRNA A37 adenine C2-methylase RlmN (COG0820; EC 2.1.1.192): RAM_RS10025 (WP_013223876.1, 368 aa)
  (1) adenosine(2503) in 23S rRNA + 2 reduced [2Fe-2S]-[ferredoxin] + 2 S-adenosyl-L-methionine = 2-methyladenosine(2503) in 23S rRNA + 5'-deoxyadenosine + L-methionine + 2 oxidized [2Fe-2S]-[ferredoxin] + S-adenosyl-L-homocysteine. (2) adenosine(37) in tRNA + 2 reduced [2Fe-2S]-[ferredoxin] + 2 S-adenosyl-L-methionine = 2-methyladenosine(37) in tRNA + 5'-deoxyadenosine + L-methionine + 2 oxidized [2Fe-2S]-[ferredoxin] + S-adenosyl-L-homocysteine
- RluA, 23S rRNA- or tRNA-specific pseudouridine synthase RluA (COG0564; EC 5.4.99.28;EC 5.4.99.29): RAM_RS14965 (WP_013224836.1, 309 aa), RAM_RS17260 (WP_013225290.1, 311 aa)
  uridine(32) in tRNA = pseudouridine(32) in tRNA; uridine(746) in 23S rRNA = pseudouridine(746) in 23S rRNA
Not found in this genome: RlmE (COG0293), RlmF (COG3129), RlmH (COG1576), RlmJ (COG2961), RlmK (COG1092), RlmL (COG0116), RlmM (COG2933), RlhA (COG0826), MrnC (COG1939), YhaM (COG3481)
